L-tryptophan degradation via kynurenine pathway in Halobacillus salinus

Class: Amino-acid degradation. Proteins placed by automatic annotation (unreviewed entries).

Sub-pathway: L-kynurenine from L-tryptophan
Step 1 of 2: tryptophan 2,3-dioxygenase (EC 1.13.11.11). Genes: kynA (E4663_11180, A0A4Z0GZ94)
  L-tryptophan + O2 = N-formyl-L-kynurenine [RHEA:24536]
